Pantothenate and CoA biosynthesis - Pseudomonas bambusae
KEGG pathway pbab00770
Organism: Pseudomonas bambusae (Prokaryotes > Bacteria > other Gammaproteobacteria > Pseudomonas)
The steps and any description are KEGG's general ones. This genome's genes are matched to them by orthology.
Only part of this genome's gene assignments is listed here.
Class: Metabolism > Metabolism of cofactors and vitamins

Reactions
- 3-Methyl-2-oxobutanoic acid => 2-Dehydropantoate. 5,10-Methylenetetrahydrofolate + 3-Methyl-2-oxobutanoic acid + H2O <=> Tetrahydrofolate + 2-Dehydropantoate (R01226, EC 2.1.2.11). Catalysed by 3-methyl-2-oxobutanoate hydroxymethyltransferase: panB (AAEO81_04605), panB (AAEO81_11955).
- Pantetheine 4'-phosphate <=> Dephospho-CoA. ATP + Pantetheine 4'-phosphate <=> Diphosphate + Dephospho-CoA (R03035, EC 2.7.7.3). Catalysed by pantetheine-phosphate adenylyltransferase: coaD (AAEO81_02045).
- (R)-Pantoate + beta-Alanine => Pantothenate. ATP + (R)-Pantoate + beta-Alanine <=> AMP + Diphosphate + Pantothenate (R02473, EC 6.3.2.1). Catalysed by pantoate--beta-alanine ligase: panC (AAEO81_04600).
- Pantothenate => D-4'-Phosphopantothenate. ATP + Pantothenate <=> ADP + D-4'-Phosphopantothenate (R03018, EC 2.7.1.33). Catalysed by type I pantothenate kinase: coaA (AAEO81_21235).
- Pantetheine 4'-phosphate <=> Dephospho-CoA. Dephospho-CoA + H2O <=> Pantetheine 4'-phosphate + AMP (R03036, EC 3.6.1.9). Catalysed by nucleoside triphosphate diphosphatase: mazG (AAEO81_09155).
- Pyruvate => (S)-2-Acetolactate. (S)-2-Acetolactate + CO2 <=> 2 Pyruvate (R00226, EC 2.2.1.6). Catalysed by acetolactate synthase I/III small subunit: ilvN (AAEO81_04725).
- (S)-2-Acetolactate => (R)-2,3-Dihydroxy-3-methylbutanoate. (R)-2,3-Dihydroxy-3-methylbutanoate + NADP+ <=> (S)-2-Acetolactate + NADPH + H+ (R04439, EC 1.1.1.86). Catalysed by ketol-acid reductoisomerase: ilvC (AAEO81_04730).
- (R)-2,3-Dihydroxy-3-methylbutanoate => 3-Methyl-2-oxobutanoic acid. (R)-2,3-Dihydroxy-3-methylbutanoate <=> 3-Methyl-2-oxobutanoic acid + H2O (R04441, EC 4.2.1.9). Catalysed by dihydroxy-acid dehydratase: ilvD (AAEO81_02005).
- Pantetheine => Pantetheine 4'-phosphate. ATP + Pantetheine <=> ADP + Pantetheine 4'-phosphate (R02971, EC 2.7.1.33). Catalysed by type I pantothenate kinase: coaA.
- N-((R)-Pantothenoyl)-L-cysteine => (R)-4'-Phosphopantothenoyl-L-cysteine. ATP + N-((R)-Pantothenoyl)-L-cysteine <=> ADP + (R)-4'-Phosphopantothenoyl-L-cysteine (R04391, EC 2.7.1.33). Catalysed by type I pantothenate kinase: coaA.

Modules complete in this genome
- Valine/isoleucine biosynthesis, pyruvate => valine / 2-oxobutanoate => isoleucine (M00019)
- Coenzyme A biosynthesis, pantothenate => CoA (M00120)
